MapMan bin: Lipid metabolism > lipid degradation > phospholipase activities > phospholipase A2 activities > phospholipase A2 (pPLA2-III)
Species: Utricularia gibba
Database: MapMan bin assignment (PLAZA 5.0)
Identifier: 5.7.2.2.4
Parent bin: Lipid metabolism > lipid degradation > phospholipase activities > phospholipase A2 activities

Genes assigned to this bin (8):
- unitig_0.g114
- unitig_21.g20295
- unitig_37.g12302
- unitig_46.g18590
- unitig_60.g25701
- unitig_744.g24483
- unitig_744.g24624
- unitig_899.g14439
